Organism: Hyaloscypha bicolor E. Proteins placed by automatic annotation (unreviewed entries).

Other members. Genes: K444DRAFT_536020 (A0A2J6T0R4)

Pathway: IMP biosynthesis via salvage pathway (purine metabolism) in Hyaloscypha bicolor E.
